Selenocompound metabolism - Dickeya solani IPO 2222
KEGG pathway dso00450
Organism: Dickeya solani IPO 2222 (Prokaryotes > Bacteria > Enterobacteria > Dickeya)
The steps and any description are KEGG's general ones. This genome's genes are matched to them by orthology.
Class: Metabolism > Metabolism of other amino acids

[Reactions]
- L-Selenocysteine => L-Alanine + Hydrogen selenide. L-Selenocysteine + Reduced acceptor <=> Hydrogen selenide + L-Alanine + Acceptor (R03599, EC 4.4.1.16). Catalysed by cysteine desulfurase / selenocysteine lyase: A4U42_00610.
- Selenate => Adenylyl selenate. ATP + Selenate <=> Diphosphate + Adenylyl selenate (R04929, EC 2.7.7.4). Catalysed by sulfate adenylyltransferase subunit 1: cysN (A4U42_04485); sulfate adenylyltransferase subunit 2: A4U42_04490.
- Se-Methyl-L-selenocysteine => Methaneselenol. Se-Methyl-L-selenocysteine + H2O <=> Pyruvate + Ammonia + Methaneselenol (R09366, EC 4.4.1.1). Catalysed by cystathionine gamma-lyase: A4U42_20740.
- L-Selenocysteine => L-Selenocystathionine. O-Phosphorylhomoserine + L-Selenocysteine <=> L-Selenocystathionine + Orthophosphate (R04944, EC 2.5.1.48). Catalysed by cystathionine gamma-synthase: A4U42_07855.
- L-Selenocystathionine => Selenohomocysteine. L-Selenocystathionine + H2O <=> Selenohomocysteine + Ammonia + Pyruvate (R04941, EC 4.4.1.13). Catalysed by cysteine-S-conjugate beta-lyase: A4U42_10935; cysteine-S-conjugate beta-lyase: A4U42_02960.
- Selenohomocysteine => L-Selenomethionine. Selenohomocysteine + 5-Methyltetrahydropteroyltri-L-glutamate <=> L-Selenomethionine + Tetrahydropteroyltri-L-glutamate (R09365, EC 2.1.1.13, 2.1.1.14). Catalysed by 5-methyltetrahydrofolate--homocysteine methyltransferase: metH (A4U42_06585); 5-methyltetrahydropteroyltriglutamate--homocysteine methyltransferase: A4U42_10005, A4U42_20840.
- L-Selenomethionine => Methaneselenol. L-Selenomethionine + H2O <=> Methaneselenol + Ammonia + 2-Oxobutanoate (R04770, EC 4.4.1.1). Catalysed by cystathionine gamma-lyase: A4U42_20740.
- L-Selenomethionine => Selenomethionyl-tRNA(Met). ATP + L-Selenomethionine + tRNA(Met) <=> AMP + Diphosphate + Selenomethionyl-tRNA(Met) (R04773, EC 6.1.1.10). Catalysed by methionyl-tRNA synthetase: metG (A4U42_15575).
- L-Selenocysteine => L-Selenocystathionine. O-Succinyl-L-homoserine + L-Selenocysteine <=> L-Selenocystathionine + Succinate (R04946, EC 2.5.1.48). Catalysed by cystathionine gamma-synthase: A4U42_07855.
- Selenite => Hydrogen selenide. Hydrogen selenide + 3 NADP+ + 3 H2O <=> Selenite + 3 NADPH + 5 H+ (R03596, EC 1.8.1.9). Catalysed by thioredoxin reductase (NADPH): A4U42_18525.
- Methylselenic acid => Methaneselenol. 2 NADPH + 2 H+ + Methylselenic acid <=> 2 NADP+ + 2 H2O + Methaneselenol (R09372, EC 1.8.1.9). Catalysed by thioredoxin reductase (NADPH): A4U42_18525.

[Other genes on the map]
- A4U42_14275: methionine synthase
